Spermidine biosynthesis in Novosphingobium sediminicola

Class: Amine and polyamine biosynthesis. Proteins placed by automatic annotation (unreviewed entries).

Sub-pathway: spermidine from putrescine
Step 1 of 1: spermidine synthase (EC 2.5.1.16). Genes: speE (GGR38_000183, A0A7W6CHR8)
  S-adenosyl 3-(methylsulfanyl)propylamine + putrescine = S-methyl-5'-thioadenosine + spermidine + H(+) [RHEA:12721]
